Arachidonic acid metabolism - Pungitius pungitius (ninespine stickleback)
KEGG pathway ppug00590
Organism: Pungitius pungitius (ninespine stickleback) (Eukaryotes > Animals > Fishes > other Teleostei)
The steps and any description are KEGG's general ones. This genome's genes are matched to them by orthology.
Class: Metabolism > Lipid metabolism

Reactions
  Phosphatidylcholine <=> Arachidonate. Phosphatidylcholine + H2O <=> 1-Acyl-sn-glycero-3-phosphocholine + Arachidonate (R01317, EC 3.1.1.4). Catalysed by secretory phospholipase A2: pla2g12b (119214487), pla2g12a (119217781), 119218295, pla2g10 (119220762), proca1 (119221966), 119224554, pla2g1b (119225008), 119226692, pla2g3 (119227034); cytosolic phospholipase A2: pla2g4ab (119216826), 119220952; calcium-independent phospholipase A2: pla2g6 (119217416); HRAS-like suppressor 3: 119211331.
  Arachidonate => Prostaglandin G2. Arachidonate + 2 Oxygen <=> Prostaglandin G2 (R01590, EC 1.14.99.1). Catalysed by prostaglandin-endoperoxide synthase 1: ptgs1 (119225664), pdcl (119227031); prostaglandin-endoperoxide synthase 2: ptgs2b (119216828).
  Prostaglandin G2 => Prostaglandin H2. Prostaglandin H2 + Acceptor + H2O <=> Prostaglandin G2 + Reduced acceptor (R00073, EC 1.14.99.1). Catalysed by prostaglandin-endoperoxide synthase 1: ptgs1, pdcl; prostaglandin-endoperoxide synthase 2: ptgs2b.
  Prostaglandin F2alpha => 15-Keto-prostaglandin F2alpha. Prostaglandin F2alpha + NAD+ <=> 15-Keto-prostaglandin F2alpha + NADH + H+ (R02683, EC 1.1.1.141). Catalysed by 15-hydroxyprostaglandin dehydrogenase (NAD): zgc:56585 (119215874), 119215875, hpgd (119218364).
  Prostaglandin H2 <=> Prostaglandin E2 (R02265, EC 5.3.99.3). Catalysed by microsomal prostaglandin-E synthase 2: ptgesl (119224882); microsomal prostaglandin-E synthase 1: ptges (119226797); cytosolic prostaglandin-E synthase: ptges3b (119222058), ptges3a (119223517).
  Prostaglandin E2 => (5Z,13E)-11alpha-Hydroxy-9,15-dioxoprost-5,13-dienoate. Prostaglandin E2 + NAD+ <=> (5Z,13E)-11alpha-Hydroxy-9,15-dioxoprost-5,13-dienoate + NADH + H+ (R02580, EC 1.1.1.141). Catalysed by 15-hydroxyprostaglandin dehydrogenase (NAD): zgc:56585, 119215875, hpgd.
  (5Z,13E)-11alpha-Hydroxy-9,15-dioxoprost-5,13-dienoate => (5Z)-11alpha-Hydroxy-9,15-dioxoprostanoate. (5Z)-11alpha-Hydroxy-9,15-dioxoprostanoate + NAD+ <=> (5Z,13E)-11alpha-Hydroxy-9,15-dioxoprost-5,13-dienoate + NADH + H+ (R04556, EC 1.3.1.48). Catalysed by prostaglandin reductase 3: 119198217; prostaglandin reductase 1: 119223527; prostaglandin reductase 2: ptgr2 (119227625).
  (5Z,13E)-11alpha-Hydroxy-9,15-dioxoprost-5,13-dienoate => (5Z)-11alpha-Hydroxy-9,15-dioxoprostanoate. (5Z)-11alpha-Hydroxy-9,15-dioxoprostanoate + NADP+ <=> (5Z,13E)-11alpha-Hydroxy-9,15-dioxoprost-5,13-dienoate + NADPH + H+ (R04557, EC 1.3.1.48). Catalysed by prostaglandin reductase 3: 119198217; prostaglandin reductase 1: 119223527; prostaglandin reductase 2: ptgr2.
  Prostaglandin E2 => Prostaglandin F2alpha. Prostaglandin F2alpha + NADP+ <=> Prostaglandin E2 + NADPH + H+ (R02581, EC 1.1.1.184, 1.1.1.189). Catalysed by carbonyl reductase 1: cbr1 (119214205).
  Prostaglandin H2 <=> Prostaglandin D2 (R02266, EC 5.3.99.2). Catalysed by prostaglandin-H2 D-isomerase: 119198444, zgc:153704 (119215597).
  Prostaglandin H2 <=> Prostaglandin I2 (R02267, EC 5.3.99.4). Catalysed by prostacyclin synthase: 119229980, ptgis (119230097).
  Prostaglandin H2 <=> Thromboxane A2 (R02268, EC 5.3.99.5). Catalysed by thromboxane-A synthase: tbxas1 (119196247).
  Prostaglandin H2 => Prostaglandin F2alpha. Thioredoxin + Prostaglandin H2 <=> Thioredoxin disulfide + Prostaglandin F2alpha (R09506, EC 1.11.1.20). Catalysed by prostamide/prostaglandin F2alpha synthase: prxl2b (119194034).
  15(S)-HPETE <=> 15H-11,12-EETA (R07042, EC 1.14.14.1). Catalysed by cytochrome P450 family 2 subfamily J: 119216714.
  15H-11,12-EETA => 11,12,15-THETA. 15H-11,12-EETA + H2O <=> 11,12,15-THETA (R07044, EC 1.14.14.1). Catalysed by cytochrome P450 family 2 subfamily J: 119216714.
  15(S)-HPETE <=> 11H-14,15-EETA (R07043, EC 1.14.14.1). Catalysed by cytochrome P450 family 2 subfamily J: 119216714.
  11H-14,15-EETA => 11,14,15-THETA. 11H-14,15-EETA + H2O <=> 11,14,15-THETA (R07045, EC 1.14.14.1). Catalysed by cytochrome P450 family 2 subfamily J: 119216714.
  Arachidonate => 5(S)-HPETE. Arachidonate + Oxygen <=> 5(S)-HPETE (R01595, EC 1.13.11.34). Catalysed by arachidonate 5-lipoxygenase: alox5a (119213967).
  5(S)-HPETE => Leukotriene A4. 5(S)-HPETE <=> Leukotriene A4 + H2O (R03058, EC 1.13.11.34). Catalysed by arachidonate 5-lipoxygenase: alox5a.
  Leukotriene A4 => Leukotriene B4. Leukotriene A4 + H2O <=> Leukotriene B4 (R03057, EC 3.3.2.6). Catalysed by leukotriene-A4 hydrolase: lta4h (119210298).
  Leukotriene B4 => 12-Keto-leukotriene B4. Leukotriene B4 + NAD+ <=> 12-Keto-leukotriene B4 + H+ + NADH (R03863, EC 1.3.1.48). Catalysed by prostaglandin reductase 3: 119198217; prostaglandin reductase 1: 119223527; prostaglandin reductase 2: ptgr2.
  Leukotriene B4 => 12-Keto-leukotriene B4. Leukotriene B4 + NADP+ <=> 12-Keto-leukotriene B4 + H+ + NADPH (R03864, EC 1.3.1.48). Catalysed by prostaglandin reductase 3: 119198217; prostaglandin reductase 1: 119223527; prostaglandin reductase 2: ptgr2.
  Leukotriene A4 => Leukotriene C4. Leukotriene A4 + Glutathione <=> Leukotriene C4 (R03059, EC 4.4.1.20). Catalysed by leukotriene-C4 synthase: ltc4s (119211050).
  Leukotriene C4 => Leukotriene D4. Leukotriene C4 + H2O <=> Leukotriene D4 + L-Glutamate (R09875, EC 3.4.19.14). Catalysed by gamma-glutamyltranspeptidase / glutathione hydrolase / leukotriene-C4 hydrolase: ggt5a (119224424), ggt1a (119225497), ggt5b (119226951), ggt1b (119227098).
  Arachidonate => 12(S)-HPETE. Arachidonate + Oxygen <=> 12(S)-HPETE (R01596, EC 1.13.11.31). Catalysed by arachidonate 12-lipoxygenase: alox12 (119222432).
  Arachidonate => 20-HETE. Arachidonate + [Reduced NADPH---hemoprotein reductase] + Oxygen <=> 20-HETE + [Oxidized NADPH---hemoprotein reductase] + H2O (R07041, EC 1.14.14.80). Catalysed by long-chain fatty acid omega-monooxygenase: cyp2u1 (119217774).
  Arachidonate => 19(S)-HETE. Arachidonate + [Reduced NADPH---hemoprotein reductase] + Oxygen <=> 19(S)-HETE + [Oxidized NADPH---hemoprotein reductase] + H2O (R07046, EC 1.14.14.1, 1.14.14.80). Catalysed by cytochrome P450 family 2 subfamily J: 119216714; long-chain fatty acid omega-monooxygenase: cyp2u1.
  Arachidonate => 14,15-EET. Arachidonate + Oxygen + NADPH + H+ <=> 14,15-EET + NADP+ + H2O (R07048, EC 1.14.14.1). Catalysed by cytochrome P450 family 2 subfamily J: 119216714.
  14,15-EET => 14,15-DHET. 14,15-EET + H2O <=> 14,15-DHET (R07108, EC 3.3.2.10). Catalysed by soluble epoxide hydrolase / lipid-phosphate phosphatase: ephx2 (119220354).
  Arachidonate => 11,12-EET. Arachidonate + Oxygen + NADPH + H+ <=> 11,12-EET + NADP+ + H2O (R07050, EC 1.14.14.1). Catalysed by cytochrome P450 family 2 subfamily J: 119216714.
  11,12-EET => 11,12-DHET. 11,12-EET + H2O <=> 11,12-DHET (R07109, EC 3.3.2.10). Catalysed by soluble epoxide hydrolase / lipid-phosphate phosphatase: ephx2.
  Arachidonate => 8,9-EET. Arachidonate + Oxygen + NADPH + H+ <=> 8,9-EET + NADP+ + H2O (R07051, EC 1.14.14.1). Catalysed by cytochrome P450 family 2 subfamily J: 119216714.
  8,9-EET => 8,9-DHET. 8,9-EET + H2O <=> 8,9-DHET (R07110, EC 3.3.2.10). Catalysed by soluble epoxide hydrolase / lipid-phosphate phosphatase: ephx2.
  Arachidonate => 5,6-EET. Arachidonate + Oxygen + NADPH + H+ <=> 5,6-EET + NADP+ + H2O (R07052, EC 1.14.14.1). Catalysed by cytochrome P450 family 2 subfamily J: 119216714.
  5,6-EET => 5,6-DHET. 5,6-EET + H2O <=> 5,6-DHET (R07111, EC 3.3.2.10). Catalysed by soluble epoxide hydrolase / lipid-phosphate phosphatase: ephx2.
